Organism: Zea mays NC358
Source: MaizeGDB_E2P2_NC358 E2P2 pathway table (computationally predicted pathway/genome database)

Reactions in order:
1. L-pentahomomethionine + 2 dioxygen + 2 reduced [NADPH-hemoprotein reductase] => (E)-8-(methylthio)octanaldoxime + CO2 + 3 H2O + 2 oxidized [NADPH-hemoprotein reductase] (EC 1.14.14)
   no enzyme is linked to this step in the database
2. (E)-8-(methylthio)octanaldoxime + dioxygen + a reduced [NADPH-hemoprotein reductase] => 1-aci-nitro-8-(methylsulfanyl)octane + H2O + an oxidized [NADPH-hemoprotein reductase]
   no enzyme is linked to this step in the database
3. 1-aci-nitro-8-(methylsulfanyl)octane + glutathione => (E)-1-(glutathion-S-yl)-N-hydroxy-ω-(methylsulfanyl)octan-1-imine + H2O (spontaneous)
4. (E)-1-(glutathion-S-yl)-N-hydroxy-ω-(methylsulfanyl)octan-1-imine + H2O => (E)-1-(L-cysteinylglycin-S-yl)-N-hydroxy-ω-(methylsulfanyl)octan-1-imine + L-glutamate (EC 3.4.19.16)
   enzyme: glucosinolate gamma-glutamyl hydrolase, encoded by Zm00037ab053650, Zm00037ab099630, Zm00037ab208820, Zm00037ab219450
5. (E)-1-(L-cysteinylglycin-S-yl)-N-hydroxy-ω-(methylsulfanyl)octan-1-imine + H2O => 8-(methylthio)octyl-thiohydroximate + L-seryl-glycine (EC 4.4.1)
   no enzyme is linked to this step in the database
6. UDP-α-D-glucose + 8-(methylthio)octyl-thiohydroximate => H+ + 7-(methylthio)heptyldesulfoglucosinolate + UDP (EC 2.4.1.195)
   no enzyme is linked to this step in the database
7. 7-(methylthio)heptyldesulfoglucosinolate + 3'-phosphoadenylyl-sulfate => adenosine 3',5'-bisphosphate + H+ + 7-(methylthio)heptyl-glucosinolate (EC 2.8.2)
   enzyme: enzyme, encoded by Zm00037ab053450
8. 7-(methylthio)heptyl-glucosinolate + dioxygen + NADPH + H+ => 7-(methylsulfinyl)heptyl-glucosinolate + H2O + NADP+ (EC 1.14.13.237)
   enzyme: aliphatic glucosinolate S-oxygenase, encoded by Zm00037ab000430, Zm00037ab023090, Zm00037ab302940, Zm00037ab302960

Genes (9): Zm00037ab053650, Zm00037ab099630, Zm00037ab208820, Zm00037ab219450, Zm00037ab053450, Zm00037ab000430, Zm00037ab023090, Zm00037ab302940, Zm00037ab302960

This is the pathway glucosinolate biosynthesis from pentahomomethionine

Identifier: PWYQT-4474
Pathway class: Glucosinolate Biosynthesis
Linked pathways: 9-(methylsulfanyl)-2-oxononanoate -> aliphatic glucosinolate biosynthesis, side chain elongation cycle
Evidence in the reference record: experimental
References: PMID 19483696, 20303821, 18799661

Summary (from the reference record of this pathway):
Glucosinolates are nitrogen and sulfur containing secondary metabolites found mainly in the order Capparales, which includes crop plants such as oilseed rape, and the model plant Arabidopsis of the Brassicaceae family. Glucosinolates play an important role in plant defense. They also give the typical sharp taste and odor to many members of the Brassicaceae family such as mustard. Glucosinolates are derived from amino acids including methionine, phenylalanine and tyrosine, or tryptophan and are grouped into aliphatic, aromatic, and indolic glucosinolates, respectively. Most of our knowledge on glucosinolate metabolism came from studies in Arabidopsis. Arabidopsis accumulates over 30 different glucosinolates, of which the majority are aliphatic glucosinolates derived from chain elongated methionine (range from homomethionine to hexahomomethionine) (compare aliphatic glucosinolate biosynthesis, side chain elongation cycle). The profile of these glucosinolates varies a lot among Arabidopsis ecotypes, a result of allelic variation of the genes involved in glucosinolate biosynthesis. The conversion of aldoxime to thiohydroximate in glucosinolate biosynthesis involves the incorporation of reduced sulfur. Cysteine was previously suggested to be the sulfur-donor. Recent evidence indicates, however, glutathione is more likely to be the sulfur-donating molecule [PMID 19483696].
